A KEGG organism pathway
Organism: Pseudomonas putida DOT-T1E (Prokaryotes > Bacteria > other Gammaproteobacteria > Pseudomonas)
Genes are placed on KEGG's reference pathway by orthology. The organism may not use every step.

[Reaction sequence 1]
1) L-Glutamate => gamma-L-Glutamyl-L-cysteine. ATP + L-Glutamate + L-Cysteine <=> ADP + Orthophosphate + gamma-L-Glutamyl-L-cysteine (R00894, EC 6.3.2.2). Catalysed by glutamate---cysteine ligase: gshA (T1E_2974); glutamate---cysteine ligase / carboxylate-amine ligase: T1E_0338, T1E_5622.
2) gamma-L-Glutamyl-L-cysteine => Glutathione. ATP + gamma-L-Glutamyl-L-cysteine + Glycine <=> ADP + Orthophosphate + Glutathione (R00497, EC 6.3.2.3). Catalysed by glutathione synthase: gshB (T1E_1112).

[Further reactions]
* 5-Oxoproline => L-Glutamate. ATP + 5-Oxoproline + 2 H2O <=> ADP + Orthophosphate + L-Glutamate (R00251, EC 3.5.2.9). Catalysed by 5-oxoprolinase (ATP-hydrolysing) subunit A: T1E_3120, T1E_3807; 5-oxoprolinase (ATP-hydrolysing) subunit B: kipI (T1E_3119); 5-oxoprolinase (ATP-hydrolysing) subunit C: T1E_3118.
* NADPH + Glutathione disulfide => NADP+ + Glutathione. 2 Glutathione + NADP+ <=> Glutathione disulfide + NADPH + H+ (R00115, EC 1.8.1.7). Catalysed by glutathione reductase (NADPH): gor (T1E_0339).
* Glutathione => Glutathione disulfide. Hydrogen peroxide + 2 Glutathione <=> Glutathione disulfide + 2 H2O (R00274, EC 1.11.1.9). Catalysed by glutathione peroxidase: gpwA (T1E_3636), btuE (T1E_2108), bsaA (T1E_1488).
* Glutathione => Cys-Gly + L-Glutamate. Glutathione + H2O <=> Cys-Gly + L-Glutamate (R00494, EC 3.4.19.13). Catalysed by gamma-glutamyltranspeptidase / glutathione hydrolase: ggt (T1E_0021), T1E_0833.
* Cys-Gly => Glycine + L-Cysteine. Cys-Gly + H2O <=> L-Cysteine + Glycine (R00899, EC 3.4.11.1, 3.4.11.2). Catalysed by leucyl aminopeptidase: T1E_1957; aminopeptidase N: pepN (T1E_3567).
* Glutathione + L-Amino acid => (5-L-Glutamyl)-L-amino acid + Cys-Gly. Glutathione + L-Amino acid <=> Cys-Gly + (5-L-Glutamyl)-L-amino acid (R01262, EC 2.3.2.2). Catalysed by gamma-glutamyltranspeptidase / glutathione hydrolase: ggt, T1E_0833.
* RX + Glutathione => R-S-Glutathione. RX + Glutathione <=> Halide + R-S-Glutathione (R03522, EC 2.5.1.18). Catalysed by glutathione S-transferase: T1E_0137, T1E_3780, T1E_3376, T1E_2992, gstA (T1E_2391), T1E_4366, yliJ (T1E_1510), T1E_3573.
* R-S-Glutathione => R-S-Cysteinylglycine + L-Glutamate. R-S-Glutathione + H2O <=> R-S-Cysteinylglycine + L-Glutamate (R03916, EC 2.3.2.2). Catalysed by gamma-glutamyltranspeptidase / glutathione hydrolase: ggt, T1E_0833.
* R-S-Cysteinylglycine => S-Substituted L-cysteine + Glycine. R-S-Cysteinylglycine + H2O <=> S-Substituted L-cysteine + Glycine (R04951, EC 3.4.11.1, 3.4.11.2). Catalysed by leucyl aminopeptidase: T1E_1957; aminopeptidase N: pepN.
* Glutathione <=> Cys-Gly + 5-Oxoproline (R11861, EC 4.3.2.7). Catalysed by glutathione-specific gamma-glutamylcyclotransferase: chaC (T1E_4415).
* Glutathione => Glutathione disulfide. 2 Glutathione + ROOH <=> Glutathione disulfide + H2O + ROH (R12578, EC 1.11.1.27). Catalysed by glutaredoxin/glutathione-dependent peroxiredoxin: T1E_2704.
* NADP+ => NADPH. Isocitrate + NADP+ <=> 2-Oxoglutarate + CO2 + NADPH + H+ (R00267, EC 1.1.1.42). Catalysed by isocitrate dehydrogenase: icd (T1E_0537), T1E_0538.
* NADP+ => NADPH. 6-Phospho-D-gluconate + NADP+ <=> D-Ribulose 5-phosphate + CO2 + NADPH + H+ (R01528, EC 1.1.1.44). Catalysed by 6-phosphogluconate dehydrogenase: yqeC (T1E_3299).
* NADP+ => NADPH. 6-Phospho-D-gluconate + NADP+ <=> 6-Phospho-2-dehydro-D-gluconate + NADPH + H+ (R02034, EC 1.1.1.43). Catalysed by phosphogluconate 2-dehydrogenase: tkrA (T1E_5148).
* NADP+ => NADPH. beta-D-Glucose 6-phosphate + NADP+ <=> D-Glucono-1,5-lactone 6-phosphate + NADPH + H+ (R02736, EC 1.1.1.363, 1.1.1.49). Catalysed by glucose-6-phosphate 1-dehydrogenase: T1E_3962, zwf (T1E_1999), T1E_3298.
* L-Ornithine => Putrescine. L-Ornithine <=> Putrescine + CO2 (R00670, EC 4.1.1.17). Catalysed by ornithine decarboxylase: ldc (T1E_5139).

Name of this pathway: Glutathione metabolism - Pseudomonas putida DOT-T1E
KEGG pathway ppx00480
Class: Metabolism > Metabolism of other amino acids

[Modules complete in this genome]
* Glutathione biosynthesis, glutamate => glutathione (M00118)
